Atrazine degradation - Pseudomonas kribbensis
KEGG pathway pke00791
Organism: Pseudomonas kribbensis (Prokaryotes > Bacteria > other Gammaproteobacteria > Pseudomonas)
Derived from the reference map by orthology, which does not show that the pathway is active here.
Only part of this genome's gene assignments is listed here.
Class: Metabolism > Xenobiotics biodegradation and metabolism

## Reactions
- Urea => CO2. Urea + H2O <=> CO2 + 2 Ammonia (R00131, EC 3.5.1.5). Catalysed by urease subunit alpha: ureC (DLD99_03245); urease subunit beta: DLD99_03250; urease subunit gamma: ureA (DLD99_03265).
- Urea => Urea-1-carboxylate. ATP + Urea + HCO3- <=> ADP + Orthophosphate + Urea-1-carboxylate (R00774, EC 6.3.4.6). Catalysed by urea/guanidine carboxylase: DLD99_12080.
- Urea => HCO3-. Urea + 2 H2O <=> HCO3- + 2 Ammonia (R13420, EC 3.5.1.5). Catalysed by urease subunit alpha: ureC; urease subunit beta: DLD99_03250; urease subunit gamma: ureA.
- ATP + Guanidine + HCO3- <=> ADP + Orthophosphate + Carboxyguanidine (R13626, EC 6.3.4.26). Catalysed by urea/guanidine carboxylase: DLD99_12080.
